Propanoate metabolism in Clavibacter sepedonicus
Subsystem of KBase model GCF_000069225.1, a genome-scale metabolic model of Clavibacter sepedonicus. It holds 9 reactions and 8 genes.
The model file names no subsystems; reactions are grouped by the subsystem or pathway that their identifiers have in BiGG, VMH, KEGG or MetaCyc, so a group may be only a fragment of its pathway.

- Methylisocitrate <-> Pyruvate + Succinate in the cytosol. (2S,3R)-3-hydroxybutane-1,2,3-tricarboxylate pyruvate-lyase (succinate-forming) (EC 4.1.3.30), encoded by prpB [CMS_RS11455].
- PPi + Propionyladenylate -> ATP + Propionate in the cytosol. ATP:propanoate adenylyltransferase (EC 6.2.1.1, 6.2.1.17), encoded by acs [CMS_RS00920] and acs [CMS_RS10065] and CMS_RS06415.
- ATP + CoA + Propionate <-> ADP + Phosphate + Propionyl-CoA in the cytosol. Propanoate:CoA ligase (ADP-forming) (EC 6.2.1.13), encoded by acs [CMS_RS00920] and acs [CMS_RS10065] and CMS_RS06415.
- H2O + Oxaloacetate + Propionyl-CoA -> CoA + H+ + 2-Methylcitrate in the cytosol. propanoyl-CoA:oxaloacetate C-propanoyltransferase (thioester-hydrolysing, 1-carboxyethyl-forming) (EC 2.3.3.5, 4.1.3.31), encoded by CMS_RS11425.
- 2-Methylcitrate <-> H2O + cis-2-Methylaconitate in the cytosol. 2-Hydroxybutane-1,2,3-tricarboxylate hydro-lyase (EC 4.2.1.79), encoded by CMS_RS11460.
- Methylisocitrate <-> H2O + cis-2-Methylaconitate in the cytosol. (2S,3R)-3-Hydroxybutane-1,2,3-tricarboxylate hydro-lyase (EC 4.2.1.99), encoded by acnA [CMS_RS08175].
- Phosphate + Propionyl-CoA <-> CoA + Propionyl phosphate in the cytosol. propanoyl-CoA:phosphate propanoyltransferase (EC 2.3.1.-, 2.3.1.222, 2.3.1.8), encoded by pta [CMS_RS00780].
- ATP + Propionate <-> ADP + Propionyl phosphate in the cytosol. ATP:propanoate phosphotransferase (EC 2.7.2.1, 2.7.2.15), encoded by CMS_RS00785.
- CoA + Propionyladenylate -> AMP + H+ + Propionyl-CoA in the cytosol. Propionyladenylate:CoA propionyltransferase (EC 6.2.1.1, 6.2.1.17), encoded by acs [CMS_RS00920] and acs [CMS_RS10065] and CMS_RS06415.